Pathway: Apelin signaling pathway - Girardinichthys multiradiatus (darkedged splitfin)
KEGG pathway gmu04371
Organism: Girardinichthys multiradiatus (darkedged splitfin) (Eukaryotes > Animals > Fishes > other Teleostei)
Projected from a reference pathway through KEGG orthologs, so not all of it need apply to this organism.
Class: Environmental Information Processing > Signal transduction

Apelin is an endogenous peptide capable of binding the apelin receptor (APJ), which was originally described as an orphan G-protein-coupled receptor. Apelin and APJ are widely expressed in various tissues and organ systems. They are implicated in different key physiological processes such as angiogenesis, cardiovascular functions, cell proliferation and energy metabolism regulation. On the other hand, this ligand receptor couple is also involved in several pathologies including diabetes, obesity, cardiovascular disease and cancer.

## Interactions and regulation (reference wiring, genes placed by orthology)
* Key: -> activation, -| inhibition, => induced expression, =| repressed expression, --- binding, -+- dissociation, ..> indirect effect, -/- lost interaction, ... state change.
* the complex of 124862867 [NOTCH3]/124864442 [NOTCH3] + jag1b/124883511 [JAG1] => ccnd1
* apln -> aplnr2/aplnra/aplnrb
* apln =| tgfbr1b; serpine1
* aplnr2/aplnra/aplnrb --- gnai1 group (gnai1, gnai2b, gnai3, gnb1b, gnb2, gnb3a, gnb3b, gnb5b, gnb5a, gng3, gng8, gng10, gng12a, gng12b, gng13a, gngt1, gngt2b, 124856710 [GNAI], 124856802 [GNAI], 124866426 [GNB1], 124873929 [GNB4], 124884858 [GNG2], 124859567 [GNG4], 124870113 [GNG5], 124864732 [GNG5], 124874370 [GNG5], 124862608 [GNG5], 124855276 [GNG7], si:ch211-286b5.5, 124864654 [GNG12], 124862323 [GNG12], 124863294 [GNG13], 124863731 [GNG13]); gnb1b group (gnb1b, gnb2, gnb3a, gnb3b, gnb5b, gnb5a, gng3, gng8, gng10, gng12a, gng12b, gng13a, gngt1, gngt2b, 124877731 [GNAQ], 124872425 [GNAQ], 124866426 [GNB1], 124873929 [GNB4], 124884858 [GNG2], 124859567 [GNG4], 124870113 [GNG5], 124864732 [GNG5], 124874370 [GNG5], 124862608 [GNG5], 124855276 [GNG7], si:ch211-286b5.5, 124864654 [GNG12], 124862323 [GNG12], 124863294 [GNG13], 124863731 [GNG13]); gnb2 group (gnb1b, gnb2, gnb3a, gnb3b, gnb5b, gnb5a, gng3, gng8, gng10, gng12a, gng12b, gng13a, gngt1, gngt2b, 124862732 [GNA13], 124864591 [GNA13], 124875331 [GNA13], 124866426 [GNB1], 124873929 [GNB4], 124884858 [GNG2], 124859567 [GNG4], 124870113 [GNG5], 124864732 [GNG5], 124874370 [GNG5], 124862608 [GNG5], 124855276 [GNG7], si:ch211-286b5.5, 124864654 [GNG12], 124862323 [GNG12], 124863294 [GNG13], 124863731 [GNG13])
* aplnr2/aplnra/aplnrb => pik3c3/pik3r4 (indirect effect)
* gnai1 group -> pik3cg group (pik3cg, pik3r5, si:rp71-17i16.5, 124862760 [PIK3R5_6], 124864076 [PIK3R5_6], 124868942 [PIK3R5_6]); prkcea/124858840 [PRKCE]
* gnai1 group -| adcy2a group (adcy2a, adcy2b, adcy3a, adcy5, adcy7, adcy8, adcy9a, 124870286 [ADCY1], 124874521 [ADCY1], 124882389 [ADCY3], 124870631 [ADCY6], 124871149 [ADCY6], si:dkey-206f10.1, 124861404 [ADCY8], 124862755 [ADCY9], 124864776 [ADCY9])
* prkcea/124858840 [PRKCE] -> kras group (kras, rras2, mrasa, 124882413 [HRAS], 124863530 [KRAS], 124864335 [KRAS], 124862859 [RRAS2], 124864555 [RRAS2]); slc9a1a/124879676 [SLC9A1]; mylk4a group (mylk4a, mylk5, mylka, mylk4b, 124875168 [MYLK], 124863206 [MYLK])
* mylk4a group -> myl2a group (myl2a, myl2b, myl13, 124872314 [MYL4]) (phosphorylation)
* kras group -> raf1a
* raf1a -> map2k1/map2k2a (phosphorylation)
* map2k1/map2k2a -> mapk1/124863274 [ERK]/124864295 [ERK] (phosphorylation)
* mapk1/124863274 [ERK]/124864295 [ERK] -> rps6kb1a/rps6kb1b/124868300 [RPS6KB] (phosphorylation)
* mapk1/124863274 [ERK]/124864295 [ERK] -> slc9a1a/124879676 [SLC9A1]
* rps6kb1a/rps6kb1b/124868300 [RPS6KB] -> rps6
* adcy2a group -> 3',5'-Cyclic AMP
* 3',5'-Cyclic AMP -> prkacbb group (prkacbb, prkacba, 124862895 [PKA], 124864749 [PKA], 124869187 [PKA])
* prkacbb group -> lipeb/lipea (phosphorylation)
* pik3cg group ..> akt2 group (akt2, akt3b, akt1, 124858601 [AKT]) (phosphorylation)
* akt2 group -> nos1; mapk1/124863274 [ERK]/124864295 [ERK]; pde3b (phosphorylation)
* akt2 group -> mtor (indirect effect)
* nos1 -> Nitric oxide
* mtor -> rps6kb1a/rps6kb1b/124868300 [RPS6KB] (phosphorylation)
* mapk1/124863274 [ERK]/124864295 [ERK] -> rps6kb1a/rps6kb1b/124868300 [RPS6KB]
* mapk1/124863274 [ERK]/124864295 [ERK] => egr1/124876575 [EGR1]; jag1b/124883511 [JAG1]
* jag1b/124883511 [JAG1] --- 124862867 [NOTCH3]/124864442 [NOTCH3]
* pde3b -| 3',5'-Cyclic AMP
* gnb1b group -> prkaa1 group (prkaa1, prkaa2, prkab1b, prkab1a, prkag3b, prkag3a, 124869932 [PRKAG], 124857371 [PRKAG], 124857837 [PRKAG]); kras group; plcb2 group (plcb2, plcb3, plcb1l, 124859357 [PLCB], 124881650 [PLCB])
* plcb2 group -> D-myo-Inositol 1,4,5-trisphosphate; Diacylglycerol
* Diacylglycerol -> prkcea/124858840 [PRKCE]
* D-myo-Inositol 1,4,5-trisphosphate -> itpr1b group (itpr1b, itpr2, itpr3, 124856805 [ITPR1]); ryr1b group (ryr1b, ryr2b, ryr2a, ryr3, 124876344 [RYR1], 124855599 [RYR3])
* ryr1b group -> Calcium cation
* Calcium cation -> calm1a group (calm1a, calm3a, calm2a, calml4a, 124881816 [CALM])
* calm1a group -> mylk4a group; nos1
* prkaa1 group => ppargc1a; klf2b (indirect effect)
* prkaa1 group =| sphk2 group (sphk2, 124863873 [SPHK], 124867716 [SPHK], 124862371 [SPHK]) (indirect effect)
* ppargc1a => nrf1; tfam
* klf2b => nos1
* sphk2 group -> Sphingosine 1-phosphate
* pik3c3/pik3r4 --- becn1
* becn1 -> map1lc3a group (map1lc3a, map1lc3cl, map1lc3c, map1lc3b)
* gnb2 group -> si:ch73-60h1.1 (indirect effect)
* si:ch73-60h1.1 -| hdac4 group (hdac4, 124864287 [HDAC4_5], 124861593 [HDAC4_5], 124862348 [HDAC4_5]) (phosphorylation)
* hdac4 group =| mef2aa group (mef2aa, mef2b, mef2cb, mef2ca, mef2d, 124879005 [MEF2D])
* mef2aa group => klf2b
* tgfbr1b -> smad3a/124877669 [SMAD2]
* smad3a/124877669 [SMAD2] --- smad4a/124878113 [SMAD4]/124865538 [SMAD4]
* serpine1 -| plat
* plat -| Fibrin
* the complex of smad4a/124878113 [SMAD4]/124865538 [SMAD4] + smad3a/124877669 [SMAD2] => sphk2 group; acta2; 124881468 [CTGF]
* the complex of smad4a/124878113 [SMAD4]/124865538 [SMAD4] + smad3a/124877669 [SMAD2] =| cdh1/si:busm1-71b9.3/124859614 [CDH1]
* agtr1b -> serpine1

## Genes
* 124870286: adenylate cyclase type 1-like isoform X1 [K08041; EC 4.6.1.1]
* 124874521: adenylate cyclase type 1-like [K08041; EC 4.6.1.1]
* adcy2a (124865559): adenylate cyclase type 2 isoform X1 [K08042; EC 4.6.1.1]
* adcy2b (124879381): adenylate cyclase type 2b isoform X1 [K08042; EC 4.6.1.1]
* adcy3a (124865677): adenylate cyclase type 3 isoform X1 [K08043; EC 4.6.1.1]
* 124882389: adenylate cyclase type 3-like isoform X1 [K08043; EC 4.6.1.1]
* adcy5 (124871401): adenylate cyclase type 5 isoform X1 [K08045; EC 4.6.1.1]
* 124870631: adenylate cyclase type 6-like isoform X1 [K08046; EC 4.6.1.1]
* 124871149: adenylate cyclase type 6-like [K08046; EC 4.6.1.1]
* adcy7 (124867163): adenylate cyclase type 7 isoform X1 [K08047; EC 4.6.1.1]
* adcy8 (124870367): adenylate cyclase type 8 isoform X1 [K08048; EC 4.6.1.1]
* si:dkey-206f10.1 (124881823): adenylate cyclase type 8 isoform X1 [K08048; EC 4.6.1.1]
* 124861404: adenylate cyclase type 8-like [K08048; EC 4.6.1.1]
* 124862755: adenylate cyclase type 9-like [K08049; EC 4.6.1.1]
* 124864776: adenylate cyclase type 9-like [K08049; EC 4.6.1.1]
* adcy9a (124867768): adenylate cyclase type 9 [K08049; EC 4.6.1.1]
* 124862895: cAMP-dependent protein kinase catalytic subunit alpha-like [K04345; EC 2.7.11.11]
* prkacbb (124870299): protein kinase, cAMP-dependent, catalytic, beta b isoform X1 [K04345; EC 2.7.11.11]
* 124864749: cAMP-dependent protein kinase catalytic subunit alpha isoform X1 [K04345; EC 2.7.11.11]
* prkacba (124873964): protein kinase, cAMP-dependent, catalytic, beta a isoform X1 [K04345; EC 2.7.11.11]
* 124869187: cAMP-dependent protein kinase catalytic subunit alpha-like [K04345; EC 2.7.11.11]
* lipeb (124865649): hormone-sensitive lipase isoform X1 [K07188; EC 3.1.1.79]
* lipea (124879454): lipase, hormone-sensitive a [K07188; EC 3.1.1.79]
* apln (124860543): apelin [K05225]
* aplnr2 (124884009): apelin receptor 2 [K04174]
* aplnra (124878011): apelin receptor A [K04174]
* aplnrb (124872055): apelin receptor B [K04174]
* gnai1 (124883132): guanine nucleotide-binding protein G(i) subunit alpha-1 [K04630]
* 124856710: guanine nucleotide-binding protein G(i) subunit alpha-2-like [K04630]
* 124856802: guanine nucleotide-binding protein G(i) subunit alpha-1-like isoform X1 [K04630]
* gnai2b (124857223): guanine nucleotide-binding protein G(i) subunit alpha-2b [K04630]
* gnai3 (124867024): guanine nucleotide-binding protein G(i) subunit alpha isoform X1 [K04630]
* gnb1b (124856918): guanine nucleotide binding protein (G protein), beta polypeptide 1b [K04536]
* 124866426: guanine nucleotide-binding protein G(I)/G(S)/G(T) subunit beta-1 [K04536]
* gnb2 (124876885): guanine nucleotide-binding protein G(I)/G(S)/G(T) subunit beta-2 [K04537]
* gnb3a (124865298): guanine nucleotide-binding protein G(I)/G(S)/G(T) subunit beta-3a [K07825]
* gnb3b (124878786): guanine nucleotide-binding protein G(I)/G(S)/G(T) subunit beta-3b [K07825]
* 124873929: guanine nucleotide-binding protein subunit beta-4 [K04538]
* gnb5b (124867238): guanine nucleotide-binding protein subunit beta-5b isoform X1 [K04539]
* gnb5a (124881715): guanine nucleotide-binding protein subunit beta-5a [K04539]
* 124884858: guanine nucleotide-binding protein G(I)/G(S)/G(O) subunit gamma-2 [K07826]
* gng3 (124876532): guanine nucleotide-binding protein G(I)/G(S)/G(O) subunit gamma-3 [K04540]
* 124859567: guanine nucleotide-binding protein G(I)/G(S)/G(O) subunit gamma-4 isoform X1 [K04541]
* 124870113: guanine nucleotide-binding protein G(I)/G(S)/G(O) subunit gamma-5-like [K04542]
* 124864732: guanine nucleotide-binding protein G(I)/G(S)/G(O) subunit gamma-5-like [K04542]
* 124874370: guanine nucleotide-binding protein G(I)/G(S)/G(O) subunit gamma-5-like [K04542]
* 124862608: guanine nucleotide-binding protein G(I)/G(S)/G(O) subunit gamma-5-like [K04542]
* 124855276: guanine nucleotide-binding protein G(I)/G(S)/G(O) subunit gamma-7 [K04543]
* gng8 (124876379): guanine nucleotide-binding protein G(I)/G(S)/G(O) subunit gamma-8 [K04544]
* gng10 (124872242): guanine nucleotide-binding protein G(I)/G(S)/G(O) subunit gamma-10 [K04545]
* si:ch211-286b5.5 (124868890): guanine nucleotide-binding protein G(I)/G(S)/G(O) subunit gamma-10 [K04545]
* gng12a (124870546): guanine nucleotide-binding protein G(I)/G(S)/G(O) subunit gamma-12a isoform X1 [K04347]
* 124864654: guanine nucleotide-binding protein G(I)/G(S)/G(O) subunit gamma-7-like [K04347]
* gng12b (124873390): guanine nucleotide-binding protein G(I)/G(S)/G(O) subunit gamma-12 isoform X1 [K04347]
* 124862323: guanine nucleotide-binding protein G(I)/G(S)/G(O) subunit gamma-7-like [K04347]
* 124863294: guanine nucleotide-binding protein G(I)/G(S)/G(O) subunit gamma-13 [K04547]
* 124863731: guanine nucleotide-binding protein G(I)/G(S)/G(O) subunit gamma-13 [K04547]
* gng13a (124869085): guanine nucleotide-binding protein G(I)/G(S)/G(O) subunit gamma-13a [K04547]
* gngt1 (124879710): guanine nucleotide-binding protein G(T) subunit gamma-T1 [K04548]
* gngt2b (124875550): guanine nucleotide-binding protein G(I)/G(S)/G(O) subunit gamma-T2b [K04549]
* 124877731: guanine nucleotide-binding protein G(q) subunit alpha [K04634]
* 124872425: guanine nucleotide-binding protein G(q) subunit alpha-like isoform X1 [K04634]
* plcb2 (124855466): 1-phosphatidylinositol 4,5-bisphosphate phosphodiesterase beta-2 [K05858; EC 3.1.4.11]
* 124859357: 1-phosphatidylinositol 4,5-bisphosphate phosphodiesterase beta-1 isoform X1 [K05858; EC 3.1.4.11]
* plcb3 (124880665): 1-phosphatidylinositol 4,5-bisphosphate phosphodiesterase beta-3 [K05858; EC 3.1.4.11]
* 124881650: 1-phosphatidylinositol 4,5-bisphosphate phosphodiesterase beta-4-like isoform X1 [K05858; EC 3.1.4.11]
* plcb1l (124882233): 1-phosphatidylinositol 4,5-bisphosphate phosphodiesterase beta-1 [K05858; EC 3.1.4.11]
* itpr1b (124856653): inositol 1,4,5-trisphosphate receptor type 1 isoform X1 [K04958]
* 124856805: inositol 1,4,5-trisphosphate receptor type 1-like isoform X1 [K04958]
* itpr2 (124858594): inositol 1,4,5-trisphosphate receptor type 2 isoform X1 [K04959]
* itpr3 (124872108): inositol 1,4,5-trisphosphate receptor type 3 [K04960]
* 124876344: ryanodine receptor 1-like [K04961]
* ryr1b (124883896): ryanodine receptor 1b [K04961]
* ryr2b (124859652): ryanodine receptor 2 [K04962]
* ryr2a (124875186): ryanodine receptor 2 [K04962]
* 124855599: ryanodine receptor 3-like [K04963]
* ryr3 (124881804): ryanodine receptor 3 isoform X1 [K04963]
* calm1a (124855816): calmodulin-1a [K02183]
* calm3a (124883886): calmodulin 3a (phosphorylase kinase, delta) isoform X1 [K02183]
* calm2a (124859157): calmodulin 2a (phosphorylase kinase, delta) [K02183]
* calml4a (124867418): calmodulin-like protein 4a [K02183]
* 124881816: calmodulin-1 [K02183]
* nos1 (124878013): nitric oxide synthase, brain [K13240; EC 1.14.13.39]
* 124858840: protein kinase C epsilon type-like [K18050; EC 2.7.11.13]
* prkcea (124875100): protein kinase C epsilon type isoform X1 [K18050; EC 2.7.11.13]
* slc9a1a (124865536): Na(+)/H(+) exchanger beta isoform X1 [K05742]
* 124879676: solute carrier family 9 (sodium/hydrogen exchanger), member 1 [K05742]
* slc8a2a (124876563): sodium/calcium exchanger 2a [K05849]
* 124883813: sodium/calcium exchanger 2-like isoform X1 [K05849]
* slc8a4a (124876841): solute carrier family 8 member 4a [K05849]
* slc8a1b (124859023): sodium/calcium exchanger 1b isoform X1 [K05849]
* slc8a4b (124880516): solute carrier family 8 member 4b isoform X1 [K05849]
* 124868502: sodium/calcium exchanger 1-like isoform X1 [K05849]
* slc8a3 (124855260): sodium/calcium exchanger 3 isoform X1 [K05849]
* 124875168: myosin light chain kinase, smooth muscle-like [K00907; EC 2.7.11.18]
* 124863206: myosin light chain kinase, smooth muscle-like [K00907; EC 2.7.11.18]
* mylk4a (124870315): myosin light chain kinase 2, skeletal/cardiac muscle [K00907; EC 2.7.11.18]
* mylk5 (124865037): myosin light chain kinase, smooth muscle isoform X1 [K00907; EC 2.7.11.18]
* mylka (124871629): myosin light chain kinase, smooth muscle [K00907; EC 2.7.11.18]
* mylk4b (124873397): myosin light chain kinase 2, skeletal/cardiac muscle isoform X1 [K00907; EC 2.7.11.18]
* myl2a (124856367): myosin regulatory light chain 2a [K10351]
* myl2b (124877393): myosin, light chain 2b, regulatory, cardiac, slow [K10351]
* myl13 (124869979): myosin, light chain 13 [K12749]
* 124872314: myosin light chain 4-like [K12750]
* 124882413: GTPase HRas [K02833]
* 124863530: GTPase KRas-like isoform X1 [K07827]
* 124864335: GTPase KRas-like isoform X1 [K07827]
* kras (124879131): GTPase KRas isoform X1 [K07827]
* 124862859: ras-related protein R-Ras2-like [K07830]
* 124864555: ras-related protein R-Ras2-like [K07830]
* rras2 (124866950): ras-related protein R-Ras2 [K07830]
* mrasa (124871430): ras-related protein M-Ras [K07831]
* raf1a (124866030): raf-1 proto-oncogene, serine/threonine kinase a isoform X1 [K04366; EC 2.7.11.1]
* map2k1 (124856513): dual specificity mitogen-activated protein kinase kinase 1 [K04368; EC 2.7.12.2]
* map2k2a (124874089): dual specificity mitogen-activated protein kinase kinase 2a [K04369; EC 2.7.12.2]
* 124863274: mitogen-activated protein kinase 1-like [K04371; EC 2.7.11.24]
* 124864295: mitogen-activated protein kinase 1-like [K04371; EC 2.7.11.24]
* mapk1 (124877799): mitogen-activated protein kinase 1 [K04371; EC 2.7.11.24]
* rps6kb1a (124876390): ribosomal protein S6 kinase beta-1 isoform X1 [K04688; EC 2.7.11.1]
* rps6kb1b (124884239): ribosomal protein S6 kinase beta-1 [K04688; EC 2.7.11.1]
* 124868300: ribosomal protein S6 kinase beta-2-like isoform X1 [K04688; EC 2.7.11.1]
* rps6 (124868485): 40S ribosomal protein S6 [K02991]
* pik3cg (124883301): phosphatidylinositol 4,5-bisphosphate 3-kinase catalytic subunit gamma isoform [K21289; EC 2.7.1.153]
* si:rp71-17i16.5 (124864297): phosphatidylinositol 4,5-bisphosphate 3-kinase catalytic subunit gamma isoform [K21289; EC 2.7.1.153]
* 124862760: phosphoinositide 3-kinase regulatory subunit 5-like [K21290]
* 124864076: phosphoinositide 3-kinase regulatory subunit 5-like [K21290]
* pik3r5 (124867803): phosphoinositide 3-kinase regulatory subunit 5 [K21290]
* 124868942: phosphoinositide 3-kinase regulatory subunit 6 isoform X1 [K21290]
* akt2 (124883780): RAC-beta serine/threonine-protein kinase [K04456; EC 2.7.11.1]
* 124858601: RAC-gamma serine/threonine-protein kinase [K04456; EC 2.7.11.1]
* akt3b (124867765): RAC-gamma serine/threonine-protein kinase [K04456; EC 2.7.11.1]
* akt1 (124855241): RAC-alpha serine/threonine-protein kinase [K04456; EC 2.7.11.1]
* mtor (124867337): serine/threonine-protein kinase mTOR [K07203; EC 2.7.11.1]
* 124876575: early growth response protein 1-like [K09203]
* egr1 (124860819): early growth response protein 1 [K09203]
* 124883511: protein jagged-1 isoform X1 [K06052]
* jag1b (124858677): protein jagged-1b isoform X1 [K06052]
* 124862867: neurogenic locus notch homolog protein 2-like [K20995]
* 124864442: neurogenic locus notch homolog protein 2-like [K20995]
* ccnd1 (124867399): G1/S-specific cyclin-D1 [K04503]
* pde3b (124866948): cGMP-inhibited 3',5'-cyclic phosphodiesterase B [K13296; EC 3.1.4.17]
* pik3c3 (124881257): phosphatidylinositol 3-kinase catalytic subunit type 3 isoform X1 [K00914; EC 2.7.1.137]
* pik3r4 (124865978): phosphoinositide 3-kinase regulatory subunit 4 [K08333; EC 2.7.11.1]
* becn1 (124875036): beclin-1 [K08334]
* map1lc3a (124856160): microtubule-associated proteins 1A/1B light chain 3A [K10435]
* map1lc3cl (124860640): microtubule-associated proteins 1A/1B light chain 3C [K10435]
* map1lc3c (124867996): microtubule-associated proteins 1A/1B light chain 3C [K10435]
* map1lc3b (124882211): microtubule-associated proteins 1A/1B light chain 3B [K10435]
* prkaa1 (124872711): 5'-AMP-activated protein kinase catalytic subunit alpha-1 isoform X1 [K07198; EC 2.7.11.31]
* prkaa2 (124873586): 5'-AMP-activated protein kinase catalytic subunit alpha-2 [K07198; EC 2.7.11.31]
* prkab1b (124877269): 5'-AMP-activated protein kinase subunit beta-1b [K07199]
* prkab1a (124872782): 5'-AMP-activated protein kinase subunit beta-1a isoform X1 [K07199]
* 124869932: 5'-AMP-activated protein kinase subunit gamma-1-like isoform X1 [K07200]
* prkag3b (124871092): 5'-AMP-activated protein kinase subunit gamma-3b [K07200]
* 124857371: 5'-AMP-activated protein kinase subunit gamma-1-like [K07200]
* 124857837: 5'-AMP-activated protein kinase subunit gamma-2-like [K07200]
* prkag3a (124861372): 5'-AMP-activated protein kinase subunit gamma-1 isoform X1 [K07200]
* ppargc1a (124880702): peroxisome proliferator-activated receptor gamma coactivator 1-alpha isoform X1 [K07202]
* nrf1 (124883350): nuclear respiratory factor 1 isoform X1 [K11831]
* tfam (124874625): transcription factor A, mitochondrial [K11830]
* klf2b (124869411): Krueppel-like factor 2b [K17845]
* 124863873: sphingosine kinase 1-like [K04718; EC 2.7.1.91]
* sphk2 (124865514): sphingosine kinase 2 [K04718; EC 2.7.1.91]
* 124867716: sphingosine kinase 1-like [K04718; EC 2.7.1.91]
* 124862371: sphingosine kinase 1-like [K04718; EC 2.7.1.91]
* 124862732: guanine nucleotide-binding protein subunit alpha-13 [K04639]
* 124864591: guanine nucleotide-binding protein subunit alpha-13-like [K04639]
* 124875331: guanine nucleotide-binding protein subunit alpha-13-like [K04639]
* si:ch73-60h1.1 (124873458): calcium/calmodulin-dependent protein kinase type IV [K05869; EC 2.7.11.17]
* 124864287: histone deacetylase 5-like [K11406; EC 3.5.1.98]
* hdac4 (124871203): histone deacetylase 4 isoform X1 [K11406; EC 3.5.1.98]
* 124861593: histone deacetylase 4-like isoform X1 [K11406; EC 3.5.1.98]
* 124862348: histone deacetylase 5-like isoform X1 [K11406; EC 3.5.1.98]
* mef2aa (124884037): myocyte enhancer factor 2aa [K09260]
* mef2b (124874152): myocyte-specific enhancer factor 2B [K09261]
* mef2cb (124877644): myocyte enhancer factor 2cb isoform X1 [K04454]
* mef2ca (124872611): myocyte enhancer factor 2ca isoform X1 [K04454]
* mef2d (124865410): myocyte-specific enhancer factor 2D isoform X1 [K09262]
* 124879005: myocyte-specific enhancer factor 2D homolog isoform X1 [K09262]
* tgfbr1b (124858107): TGF-beta receptor type-1b isoform X1 [K04674; EC 2.7.11.30]
* 124877669: mothers against decapentaplegic homolog 2 [K04500]
* smad3a (124867172): mothers against decapentaplegic homolog 3a [K23605]
* 124878113: mothers against decapentaplegic homolog 4 [K04501]
* 124865538: mothers against decapentaplegic homolog 4 [K04501]
* smad4a (124872337): mothers against decapentaplegic homolog 4a isoform X1 [K04501]
* acta2 (124874988): actin, aortic smooth muscle [K12313]
* cdh1 (124858983): cadherin-1 [K05689]
* si:busm1-71b9.3 (124858984): cadherin-1 [K05689]
* 124859614: cadherin 1, type 1, E-cadherin [K05689]
* 124881468: CCN family member 2-like [K06827]
* agtr1b (124857672): type-1 angiotensin II receptor [K04166]
* serpine1 (124880223): plasminogen activator inhibitor 1 [K03982]
* plat (124878409): tissue-type plasminogen activator isoform X1 [K01343; EC 3.4.21.68]

## Compounds on the reference map, across all species
Calcium cation; H+; Diacylglycerol; Fibrin; Nitric oxide; 3',5'-Cyclic AMP; D-myo-Inositol 1,4,5-trisphosphate; Sodium cation; Sphingosine 1-phosphate

## Related pathways
* MAPK signaling pathway; Calcium signaling pathway; Autophagy - animal; mTOR signaling pathway; Vascular smooth muscle contraction; Tight junction
